Lysine degradation - Rhodococcus erythropolis CCM2595
KEGG pathway rey00310
Organism: Rhodococcus erythropolis CCM2595 (Prokaryotes > Bacteria > Actinomycetota > Rhodococcus)
Projected from a reference pathway through KEGG orthologs, so not all of it need apply to this organism.
Class: Metabolism > Amino acid metabolism

Lysine degradation, bacteria, L-lysine => glutarate => succinate/acetyl-CoA (module M00957, partly present)
Step 1: L-Lysine => 5-Aminopentanamide. L-Lysine + Oxygen <=> 5-Aminopentanamide + CO2 + H2O (R00449, EC 1.13.12.2). Catalysed by lysine 2-monooxygenase: O5Y_02765.
Step 2: 5-Aminopentanamide => 5-Aminopentanoate. 5-Aminopentanamide + H2O <=> 5-Aminopentanoate + Ammonia (R02273, EC 3.5.1.30). Catalysed by 5-aminopentanamidase: O5Y_02760.
Step 3: 5-Aminopentanoate <=> 5-Oxopentanoate. 5-Aminopentanoate + 2-Oxoglutarate <=> 5-Oxopentanoate + L-Glutamate (R02274, EC 2.6.1.48). Catalysed by 4-aminobutyrate aminotransferase / (S)-3-amino-2-methylpropionate transaminase / 5-aminovalerate transaminase: O5Y_02780, O5Y_26530.
Step 4: 5-Oxopentanoate <=> Glutarate. 5-Oxopentanoate + NAD+ + H2O <=> Glutarate + NADH + H+ (R02401, EC 1.2.1.20). Catalysed by succinate-semialdehyde dehydrogenase / glutarate-semialdehyde dehydrogenase: gabD2 (O5Y_00470), O5Y_02785, O5Y_20825, O5Y_24730.
Step 5: Glutarate + 2-Oxoglutarate => (S)-2-Hydroxyglutarate + Succinate. Reaction R12216. No gene is listed for this step.
Step 6: (S)-2-Hydroxyglutarate => 2-Oxoglutarate. Reaction R12217. No gene is listed for this step.
Step 7: From the product of step 4: Glutarate => Glutaryl-CoA. Reaction R13035. No gene is listed for this step.
Step 8: Glutaryl-CoA => Crotonoyl-CoA. Glutaryl-CoA + Electron-transferring flavoprotein <=> Crotonoyl-CoA + Reduced electron-transferring flavoprotein + CO2 (R02488, EC 1.3.8.6). Catalysed by glutaryl-CoA dehydrogenase: O5Y_22970.
Step 9: Crotonoyl-CoA => (S)-3-Hydroxybutanoyl-CoA. (S)-3-Hydroxybutanoyl-CoA <=> Crotonoyl-CoA + H2O (R03026, EC 4.2.1.17). Catalysed by enoyl-CoA hydratase: O5Y_11075, O5Y_18350; 3-hydroxyacyl-CoA dehydrogenase / enoyl-CoA hydratase / 3-hydroxybutyryl-CoA epimerase: O5Y_01865.
Step 10: (S)-3-Hydroxybutanoyl-CoA <=> Acetoacetyl-CoA. (S)-3-Hydroxybutanoyl-CoA + NAD+ <=> Acetoacetyl-CoA + NADH + H+ (R01975, EC 1.1.1.35). Catalysed by 3-hydroxyacyl-CoA dehydrogenase: O5Y_27070; 3-hydroxyacyl-CoA dehydrogenase / enoyl-CoA hydratase / 3-hydroxybutyryl-CoA epimerase: O5Y_01865.
Step 11: Acetoacetyl-CoA => Acetyl-CoA. 2 Acetyl-CoA <=> CoA + Acetoacetyl-CoA (R00238, EC 2.3.1.16, 2.3.1.9). Catalysed by acetyl-CoA C-acetyltransferase: O5Y_01045, O5Y_01860, O5Y_01960, O5Y_03960, O5Y_04120, O5Y_04145, O5Y_05080, O5Y_05530, O5Y_18045, O5Y_19980, O5Y_20385, O5Y_21125, O5Y_21130, O5Y_24180, O5Y_24525, O5Y_24640, O5Y_25125, O5Y_26115.

Further reactions
L-2-Aminoadipate 6-semialdehyde <=> L-2-Aminoadipate (R13037). Catalysed by L-aminoadipate-semialdehyde dehydrogenase: O5Y_10055.
Enzyme N6-(dihydrolipoyl)lysine => Enzyme N6-(lipoyl)lysine. Enzyme N6-(dihydrolipoyl)lysine + NAD+ <=> Enzyme N6-(lipoyl)lysine + NADH + H+ (R07618, EC 1.8.1.4). Catalysed by dihydrolipoyl dehydrogenase: O5Y_07310, O5Y_21660, O5Y_28675.
4-Trimethylammoniobutanal => 4-Trimethylammoniobutanoate. 4-Trimethylammoniobutanal + NAD+ + H2O <=> 4-Trimethylammoniobutanoate + NADH + H+ (R03283, EC 1.2.1.3). Catalysed by aldehyde dehydrogenase (NAD+): O5Y_04985, O5Y_15585, O5Y_23385, O5Y_27370.
